Organism: Cardamine hirsuta
Source: MapMan bin assignment (PLAZA 5.0)

Genes assigned to this bin (2):
- CARHR009940
- CARHR264060

MapMan bin: RNA processing > pre-mRNA splicing > U2-type-intron-specific major spliceosome > U2 small nuclear ribonucleoprotein particle (snRNP) > pre-mRNA splicing factor (SF1)
Identifier: 16.2.1.2.9
Parent bin: RNA processing > pre-mRNA splicing > U2-type-intron-specific major spliceosome > U2 small nuclear ribonucleoprotein particle (snRNP)
